Organism: Escherichia coli
Category: Metabolite Pathway / Metabolic
Propagated by homology from SMP0290494

Description
The salDE operon in Acinetobacter sp. strain ADP1 plays a critical role in the catabolism of ethyl salicylate, enabling the bacterium to utilize this aromatic ester as a carbon source. The operon is induced by the presence of ethyl salicylate through the action of the Arer protein, an aromatic-responsive transcriptional regulator. When ethyl salicylate is present in the environment, it binds to Arer, causing a conformational change that allows Arer to activate the transcription of the salDE operon. The operon encodes two key proteins: SalD, a transporter responsible for the uptake of ethyl salicylate into the cell, and SalE, an esterase that hydrolyzes ethyl salicylate into salicylate and ethanol. The salicylate produced by SalE serves as a critical inducer for the salAR operon, which encodes enzymes that further metabolize salicylate into catechol and ultimately feeding into the TCA cycle for energy production. Thus, the salDE operon acts as a crucial link between the transport and initial breakdown of ethyl salicylate and the activation of downstream metabolic pathways, enabling the bacterium to efficiently degrade and utilize this aromatic compound. The regulatory role of Arer ensures that the operon is expressed only when ethyl salicylate is available, optimizing the cell's metabolic response to environmental conditions.

Proteins
RpoA

Genes in the diagram
D9F05_08565, rpoA, rpoZ, D9F05_19850, secY, secE, secG, D9F05_18655, salD

Compounds and other labels in the diagram
Ethanol; Ethyl salicylate; Promoter; Salicylic acid; Water

Pathway: Catabolism of salicylate esters (SalDE Operon activation) (SMP0540408)